Pathway: Steroid degradation - Nocardioides marmotae
KEGG pathway nmar00984
Organism: Nocardioides marmotae (Prokaryotes > Bacteria > Actinomycetota > Nocardioides)
The steps and any description are KEGG's general ones. This genome's genes are matched to them by orthology.
Only part of this genome's gene assignments is listed here.
Class: Metabolism > Xenobiotics biodegradation and metabolism

Reactions
  Cholesterol => Cholest-4-en-3-one. Cholesterol + Oxygen <=> Cholest-4-en-3-one + Hydrogen peroxide (R01459, EC 1.1.3.6). Catalysed by cholesterol oxidase: HPC71_15360, HPC71_17070.
  Androstenedione => Androsta-1,4-diene-3,17-dione. Androstenedione + Acceptor <=> Androsta-1,4-diene-3,17-dione + Reduced acceptor (R09884, EC 1.3.99.4). Catalysed by 3-oxosteroid 1-dehydrogenase: HPC71_09495.
  3-[(3aS,4S,7aS)-7a-Methyl-1,5-dioxo-octahydro-1H-inden-4-yl]propanoate => 3-[(3aS,4S,7aS)-7a-Methyl-1,5-dioxo-octahydro-1H-inden-4-yl]propanoyl-CoA. ATP + 3-[(3aS,4S,7aS)-7a-Methyl-1,5-dioxo-octahydro-1H-inden-4-yl]propanoate + CoA <=> AMP + Diphosphate + 3-[(3aS,4S,7aS)-7a-Methyl-1,5-dioxo-octahydro-1H-inden-4-yl]propanoyl-CoA (R10769, EC 6.2.1.41). Catalysed by HIP---CoA ligase: HPC71_09580.
  (3R)-2-(2-carboxyethyl)-3-methyl-6-oxocyclohex-1-ene-1-carboxyl-CoA => 9-Carboxy-6-methyl-3,7-dioxononanoyl-CoA. (3R)-2-(2-carboxyethyl)-3-methyl-6-oxocyclohex-1-ene-1-carboxyl-CoA + H2O <=> 9-Carboxy-6-methyl-3,7-dioxononanoyl-CoA (R13482, EC 4.1.-.-). Catalysed by COCHEA-CoA hydrolase beta subunit: HPC71_09620.
  Delta4-Dafachronic acid => (25S)-3-Oxocholest-4-en-26-oyl-CoA. ATP + Delta4-Dafachronic acid + CoA <=> AMP + Diphosphate + (25S)-3-Oxocholest-4-en-26-oyl-CoA (R10770, EC 6.2.1.42). Catalysed by 3-oxocholest-4-en-26-oate---CoA ligase: HPC71_09720.
  (25R)-3-Oxocholest-4-en-26-oate => (25R)-3-Oxocholest-4-en-26-oyl-CoA. (25R)-3-Oxocholest-4-en-26-oate + ATP + CoA <=> (25R)-3-Oxocholest-4-en-26-oyl-CoA + AMP + Diphosphate (R13461, EC 6.2.1.42). Catalysed by 3-oxocholest-4-en-26-oate---CoA ligase: HPC71_09720.
  3-Oxopregnene-20-carboxyl-CoA => 3-Oxo-4,17-pregnadiene-20-carboxyl-CoA. 3-Oxopregnene-20-carboxyl-CoA + Acceptor <=> 3-Oxo-4,17-pregnadiene-20-carboxyl-CoA + Reduced acceptor (R13472). Catalysed by 3-oxo-4-pregnene-20-carboxyl-CoA dehydrogenase beta subunit: HPC71_09390.
  3-Oxo-4,17-pregnadiene-20-carboxyl-CoA => 17-Hydroxy-3-oxo-4-pregnene-20-carboxyl-CoA. 3-Oxo-4,17-pregnadiene-20-carboxyl-CoA + H2O <=> 17-Hydroxy-3-oxo-4-pregnene-20-carboxyl-CoA (R13473, EC 4.2.1.-). Catalysed by 3-oxo-4,17-pregnadiene-20-carboxyl-CoA hydratase beta subunit: HPC71_09405.
  17-Hydroxy-3-oxo-4-pregnene-20-carboxyl-CoA => Propanoyl-CoA + Androstenedione. 17-Hydroxy-3-oxo-4-pregnene-20-carboxyl-CoA <=> Androstenedione + Propanoyl-CoA (R13474, EC 4.1.3.-). Catalysed by 17-hydroxy-3-oxo-4-pregnene-20-carboxyl-CoA lyase: HPC71_09410.
